# RNA biosynthesis > transcriptional regulation > C2C2 transcription factor superfamily

Organism: Helianthus annuus
Source: MapMan bin assignment (PLAZA 5.0)

RNA biosynthesis > transcriptional regulation > C2C2 transcription factor superfamily > transcription factor (BBX-DBB) (13):
HanXRQChr04g0127711, HanXRQChr13g0389721, HanXRQChr11g0343681, HanXRQChr01g0023841, HanXRQChr10g0305591, HanXRQChr09g0269441, HanXRQChr05g0151311, HanXRQChr17g0552551, HanXRQChr09g0262201, HanXRQChr16g0506391, HanXRQChr03g0069711, HanXRQChr10g0305771, HanXRQChr14g0439351

RNA biosynthesis > transcriptional regulation > C2C2 transcription factor superfamily > transcription factor (BBX-CO) (29):
- HanXRQChr03g0065501
- HanXRQChr04g0100211
- HanXRQChr04g0121971
- HanXRQChr04g0126381
- HanXRQChr05g0137501
- HanXRQChr06g0169231
- HanXRQChr08g0210141
- HanXRQChr08g0213211
- HanXRQChr08g0213841
- HanXRQChr08g0228701
- HanXRQChr09g0245431
- HanXRQChr09g0257381
- HanXRQChr09g0263321
- HanXRQChr10g0283841
- HanXRQChr10g0297461
- HanXRQChr10g0306781
- HanXRQChr10g0308851
- HanXRQChr11g0329481
- HanXRQChr12g0358091
- HanXRQChr12g0374051
- HanXRQChr13g0389911
- HanXRQChr13g0410811
- HanXRQChr14g0448001
- HanXRQChr15g0474581
- HanXRQChr15g0475781
- HanXRQChr17g0547741
- HanXRQChr17g0549411
- HanXRQChr17g0551561
- HanXRQChr17g0552071

RNA biosynthesis > transcriptional regulation > C2C2 transcription factor superfamily > GATA trancription factor families (37):
HanXRQChr01g0019341, HanXRQChr15g0497461, HanXRQChr15g0479051, HanXRQChr07g0193181, HanXRQChr13g0394421, HanXRQChr09g0275871, HanXRQChr07g0192871, HanXRQChr13g0418221, HanXRQChr08g0218871, HanXRQChr02g0059481, HanXRQChr02g0032231, HanXRQChr16g0530461, HanXRQChr16g0505161, HanXRQChr06g0168981, HanXRQChr13g0422871, HanXRQChr12g0354821, HanXRQChr06g0167791, HanXRQChr03g0060441, HanXRQChr13g0402031, HanXRQChr09g0238131, HanXRQChr09g0274611, HanXRQChr07g0195811, HanXRQChr11g0352641, HanXRQChr14g0441571, HanXRQChr03g0089801,
HanXRQChr16g0530881, HanXRQChr04g0108771, HanXRQChr02g0054071, HanXRQChr10g0297751, HanXRQChr09g0247341, HanXRQChr16g0514521, HanXRQChr14g0441171, HanXRQChr14g0452691, HanXRQChr15g0495141, HanXRQChr17g0544091, HanXRQChr02g0049061, HanXRQChr08g0220821

RNA biosynthesis > transcriptional regulation > C2C2 transcription factor superfamily > transcription factor (YABBY) (14):
- HanXRQChr12g0375091
- HanXRQChr17g0549371
- HanXRQChr12g0356171
- HanXRQChr04g0122691
- HanXRQChr15g0476711
- HanXRQChr03g0067451
- HanXRQChr13g0423101
- HanXRQChr05g0139121
- HanXRQChr14g0446751
- HanXRQChr13g0395021
- HanXRQChr17g0539491
- HanXRQChr10g0315651
- HanXRQChr06g0164191
- HanXRQChr06g0169631

RNA biosynthesis > transcriptional regulation > C2C2 transcription factor superfamily > transcription factor (DOF) (46):
HanXRQChr16g0518851, HanXRQChr04g0123981, HanXRQChr02g0040911, HanXRQChr14g0445671, HanXRQChr03g0092101, HanXRQChr15g0483451, HanXRQChr15g0489651, HanXRQChr15g0493201, HanXRQChr16g0517371, HanXRQChr08g0210891, HanXRQChr05g0157431, HanXRQChr04g0115531, HanXRQChr09g0270661, HanXRQChr06g0168561, HanXRQChr04g0123881, HanXRQChr13g0415521, HanXRQChr17g0534381, HanXRQChr02g0051351, HanXRQChr05g0156241, HanXRQChr12g0360711, HanXRQChr06g0166661, HanXRQChr17g0537841, HanXRQChr02g0036381, HanXRQChr02g0043621, HanXRQChr13g0401771,
HanXRQChr05g0155931, HanXRQChr14g0435141, HanXRQChr17g0562681, HanXRQChr09g0259531, HanXRQChr12g0361031, HanXRQChr08g0225601, HanXRQChr05g0134731, HanXRQChr14g0449741, HanXRQChr01g0027081, HanXRQChr03g0083101, HanXRQChr07g0199341, HanXRQChr04g0123731, HanXRQChr14g0444571, HanXRQChr05g0132551, HanXRQChr10g0313141, HanXRQChr04g0123721, HanXRQChr08g0220421, HanXRQChr14g0435151, HanXRQChr15g0483071, HanXRQChr12g0379571, HanXRQChr04g0120451

Identifier: 15.5.1
Parent bin: RNA biosynthesis > transcriptional regulation
Child terms with annotated genes: RNA biosynthesis > transcriptional regulation > C2C2 transcription factor superfamily > transcription factor (BBX-DBB) (13); RNA biosynthesis > transcriptional regulation > C2C2 transcription factor superfamily > transcription factor (BBX-CO) (29); RNA biosynthesis > transcriptional regulation > C2C2 transcription factor superfamily > GATA trancription factor families (37); RNA biosynthesis > transcriptional regulation > C2C2 transcription factor superfamily > transcription factor (YABBY) (14); RNA biosynthesis > transcriptional regulation > C2C2 transcription factor superfamily > transcription factor (DOF) (46)
